Folate metabolism in Eikenella corrodens ATCC 23834
Subsystem of AGORA2 Eikenella corrodens ATCC 23834, a genome-scale metabolic model of Eikenella corrodens ATCC 23834, version 2.01. It holds 29 reactions and 21 genes.

reaction | equation | compartment | EC | gene rule | PMID
4-amino-4-deoxychorismate synthase | chorismate + L-glutamine -> 4-amino-4-deoxychorismate + L-glutamate | cytosol | 2.6.1.85 | 546274.4.577_21.peg or 546274.4.946_22.peg | -
4-aminobenzoate synthase | 4-amino-4-deoxychorismate -> 4-Aminobenzoate + H+ + Pyruvate | cytosol | 4.1.3.38 | 546274.4.946_22.peg | -
dihydropteroate synthase | 2-Amino-4-hydroxy-6-hydroxymethyl-7,8-dihydropteridine + 4-Aminobenzoate -> Dihydropteroate + H2O | cytosol | 2.5.1.15 | g.2194.peg.379 | -
dihydrofolate synthase | ATP + Dihydropteroate + L-glutamate -> ADP + 7,8-Dihydrofolate + H+ + phosphate | cytosol | 6.3.2.12 | 546274.4.1441_11_19.peg | -
dihydrofolate reductase | 7,8-Dihydrofolate + NADP+ <-> Folate + NADPH | cytosol | 1.5.1.3 | g.2194.peg.834 | -
Dihydrofolate Reductase | 7,8-Dihydrofolate + H+ + NADPH <-> NADP+ + 5,6,7,8-Tetrahydrofolate | cytosol | 1.5.1.3 | 546274.4.125_12.peg | -
Folylpolyglutamate Synthetase | ATP + 4 L-glutamate + 5,6,7,8-Tetrahydrofolate -> pentaglutamyl folate (THF) + ADP + 3 H2O + H+ + phosphate | cytosol | 6.3.2.17 | 546274.4.peg.1441 | -
TetrahydrofolateL-glutamate gamma-ligase (ADP-forming) | ATP + L-glutamate + 5,6,7,8-Tetrahydrofolate -> ADP + H+ + phosphate + Tetrahydrofolyl-[Glu](2) | cytosol | 6.3.2.17 | 546274.4.1441_11_19.peg | -
Formate-Tetrahydrofolate Ligase | ATP + Formate + 5,6,7,8-Tetrahydrofolate -> 10-Formyltetrahydrofolate + ADP + phosphate | cytosol | 6.3.2.17 | g.2194.peg.213 | -
Folylpolyglutamate Synthetase (10Fthf) | 10-Formyltetrahydrofolate + ATP + 4 L-glutamate -> 10-formyltetrahydrofolate-[Glu](5) + ADP + 3 H2O + H+ + phosphate | cytosol | 6.3.2.17 | g.2194.peg.951 and g.2194.peg.951 | -
Methenyltetrahydrofolate Cyclohydrolase | H2O + 5,10-Methenyltetrahydrofolate <-> 10-Formyltetrahydrofolate + H+ | cytosol | 3.5.4.9 | g.2194.peg.213 or (g.2194.peg.1028 and g.2194.peg.1028) | -
Glutamate formiminotransferase (EC 2.1.2.5) @ Glutamate formyltransferase | 5-Formiminotetrahydrofolate + L-glutamate <-> N-Formimidoyl-L-glutamate + H+ + 5,6,7,8-Tetrahydrofolate | cytosol | 2.1.2.5 | g.2194.peg.1135 | -
Glycine Cleavage System | Glycine + NAD+ + 5,6,7,8-Tetrahydrofolate -> CO2 + 5,10-Methylenetetrahydrofolate + NADH + Ammonium | cytosol | 2.1.2.10 | g.2194.peg.228 | -
methylenetetrahydrofolate reductase NADPH2 | 5-Methyltetrahydrofolate + NADP+ <-> 2 H+ + 5,10-Methylenetetrahydrofolate + NADPH | cytosol | 1.5.1.20 | g.2194.peg.1022 | -
Methylenetetrahydrofolate Dehydrogenase (NADP) | 5,10-Methylenetetrahydrofolate + NADP+ <-> 5,10-Methenyltetrahydrofolate + NADPH | cytosol | 1.5.1.5 | g.2194.peg.1028 and g.2194.peg.1028 | -
aminomethyltransferase | 5-formyltetrahydrofolate(2-) + H+ <-> H2O + 5,10-Methenyltetrahydrofolate | cytosol | - | g.2194.peg.228 | -
dihydropteroate synthase | 4-Aminobenzoate + 6-hydroxymethyl-dihydropterin pyrophosphate -> Dihydropteroate + Diphosphate | cytosol | 2.5.1.15 | 546274.4.peg.184 | -
dihydropteroate synthase | 2-Amino-4-hydroxy-6-hydroxymethyl-7,8-dihydropteridine diphosphate + 4-Aminobenzoate -> Dihydropteroate + Diphosphate | cytosol | 2.5.1.15 | 546274.4.184.peg | -
Dihydroneopterin triphosphate pyrophosphatase | 7,8-dihydroneopterin 3-triphosphate(4-) + H2O -> Dihydroneopterin monophosphate + H+ + Diphosphate | cytosol | 3.6.1.- | - | -
Dihydroneopterin monophosphate dephosphorylase | Dihydroneopterin monophosphate + H2O -> Dihydroneopterin + phosphate | cytosol | 3.6.1.- | - | -
dihydroneopterin aldolase | Dihydroneopterin -> 2-Amino-4-hydroxy-6-hydroxymethyl-7,8-dihydropteridine + glycolaldehyde | cytosol | 4.1.2.25 | 546274.4.1450_7.peg | -
2-amino-4-hydroxy-6-hydroxymethyldihydropteridine diphosphokinase | 2-Amino-4-hydroxy-6-hydroxymethyl-7,8-dihydropteridine + ATP -> 2-Amino-4-hydroxy-6-hydroxymethyl-7,8-dihydropteridine diphosphate + AMP + H+ | cytosol | 2.7.6.3 | 546274.4.415.peg | -
dihydroneopterin aldolase | Dihydroneopterin -> 6-hydroxymethyl dihydropterin + glycolaldehyde | cytosol | 4.1.2.25 | 546274.4.peg.1450 | -
6-hydroxymethyl-dihydropterin pyrophosphokinase | 6-hydroxymethyl dihydropterin + ATP -> 6-hydroxymethyl-dihydropterin pyrophosphate + AMP + H+ | cytosol | 2.7.6.3 | 546274.4.peg.415 | -
5-Formethyltetrahydrofolate Cyclo-Ligase | 5-formyltetrahydrofolate(2-) + ATP -> ADP + 5,10-Methenyltetrahydrofolate + phosphate | cytosol | 6.3.3.2 | g.2194.peg.1701 | -
GTP 7, 8-8, 9-Dihydrolase | GTP + H2O -> Formamidopyrimidine nucleoside triphosphate | cytosol | 3.5.4.16 | g.2194.peg.1451 | -
Formamidopyrimidine Nucleoside Triphosphate 7, 8-8, 9-Dihydrolase | Formamidopyrimidine nucleoside triphosphate + H2O -> 2,5-Diaminopyrimidine nucleoside triphosphate + Formate + H+ | cytosol | 3.5.4.16 | g.2194.peg.1451 | -
GTP 7, 8-8, 9-Dihydrolase | 2,5-Diaminopyrimidine nucleoside triphosphate -> 2,5-Diamino-6-(5-triphosphoryl-3,4-trihydroxy-2-oxopentyl)- amino-4-oxopyrimidine | cytosol | 3.5.4.16 | g.2194.peg.1451 | -
2-Amino-4-Hydroxy-6- (Erythro-1, 2, 3-Trihydroxypropyl) Dihydropteridine Triphosphate 7, 8-8, 9-Dihydrolase | 7,8-dihydroneopterin 3-triphosphate(4-) + H2O -> 2,5-Diamino-6-(5-triphosphoryl-3,4-trihydroxy-2-oxopentyl)- amino-4-oxopyrimidine | cytosol | 3.5.4.16 | g.2194.peg.1451 | -

Genes: 546274.4.946_22.peg, 546274.4.577_21.peg, g.2194.peg.834, 546274.4.125_12.peg, 546274.4.1441_11_19.peg, 546274.4.1450_7.peg, 546274.4.peg.1450, g.2194.peg.379, 546274.4.peg.184, 546274.4.184.peg, g.2194.peg.228, 546274.4.peg.1441, g.2194.peg.951, g.2194.peg.1701, g.2194.peg.213, g.2194.peg.1135, 546274.4.415.peg, 546274.4.peg.415, g.2194.peg.1022, g.2194.peg.1028, g.2194.peg.1451